Pathway: Teichoic acid biosynthesis - Pedobacter ginsengisoli
KEGG pathway pgs00552
Organism: Pedobacter ginsengisoli (Prokaryotes > Bacteria > Bacteroidota > Pedobacter)
Projected from a reference pathway through KEGG orthologs, so not all of it need apply to this organism.
Only part of this genome's gene assignments is listed here.
Class: Metabolism > Glycan biosynthesis and metabolism

[Reactions]
- di-trans,poly-cis-Undecaprenyl diphosphate => di-trans,poly-cis-Undecaprenyl phosphate. di-trans,poly-cis-Undecaprenyl diphosphate + H2O <=> di-trans,poly-cis-Undecaprenyl phosphate + Orthophosphate (R05627, EC 3.6.1.27). Catalysed by undecaprenyl-diphosphatase: CPT03_14860.
- UDP-N-acetyl-D-glucosamine + di-trans,poly-cis-Undecaprenyl phosphate => N-Acetyl-alpha-D-glucosaminyl-diphospho-ditrans,octacis-undecaprenol. UDP-N-acetyl-D-glucosamine + di-trans,poly-cis-Undecaprenyl phosphate <=> N-Acetyl-alpha-D-glucosaminyl-diphospho-ditrans,octacis-undecaprenol + UMP (R12859, EC 2.7.8.33). Catalysed by UDP-GlcNAc:undecaprenyl-phosphate/decaprenyl-phosphate GlcNAc-1-phosphate transferase: CPT03_16710.
